EMBL GEMs Paenibacillus tianmuensis CGMCC 1 8946: Pentose phosphate pathway
Organism: Paenibacillus tianmuensis CGMCC 1 8946
12 reactions and 17 genes.
The model file names no subsystems; reactions are grouped by the subsystem or pathway that their identifiers have in BiGG, VMH, KEGG or MetaCyc, so a group may be only a fragment of its pathway.

reaction | equation | compartment | EC | gene rule | PMID
EDA: 2-dehydro-3-deoxy-phosphogluconate aldolase | 2-Dehydro-3-deoxy-D-gluconate 6-phosphate => Glyceraldehyde 3-phosphate + Pyruvate | cytosol | 4.1.2.55 | WP_090675246.1 or WP_090676914.1 | -
TALA: Transaldolase | Glyceraldehyde 3-phosphate + Sedoheptulose 7-phosphate <=> D-Erythrose 4-phosphate + D-Fructose 6-phosphate | cytosol | 2.2.1.2 | WP_090666817.1 or WP_090672533.1 | -
FBA3: Sedoheptulose 1,7-bisphosphate D-glyceraldehyde-3-phosphate-lyase | Sedoheptulose 1,7-bisphosphate <=> Dihydroxyacetone phosphate + D-Erythrose 4-phosphate | cytosol | 4.1.2.13 | WP_090676616.1 | -
TKT2: Transketolase | D-Erythrose 4-phosphate + D-Xylulose 5-phosphate <=> D-Fructose 6-phosphate + Glyceraldehyde 3-phosphate | cytosol | 2.2.1.1 | WP_090666819.1 or WP_090674825.1 | -
TKT1: Transketolase | Alpha-D-Ribose 5-phosphate + D-Xylulose 5-phosphate <=> Glyceraldehyde 3-phosphate + Sedoheptulose 7-phosphate | cytosol | 2.2.1.1 | WP_090666819.1 or WP_090674825.1 | -
PFK_3: Phosphofructokinase (s7p) | ATP + Sedoheptulose 7-phosphate => ADP + H+ + Sedoheptulose 1,7-bisphosphate | cytosol | 2.7.1.11 | WP_090672570.1 | -
G6PDH2r: Glucose 6-phosphate dehydrogenase | D-Glucose 6-phosphate + NADP+ <=> 6-phospho-D-glucono-1,5-lactone + H+ + NADPH | cytosol | 1.1.1.49 | WP_090673846.1 | -
PGL: 6-phosphogluconolactonase | 6-phospho-D-glucono-1,5-lactone + H2O => 6-Phospho-D-gluconate + H+ | cytosol | 3.1.1.31 | WP_090675265.1 or WP_090675825.1 | -
GND: Phosphogluconate dehydrogenase | 6-Phospho-D-gluconate + NADP+ => CO2 + NADPH + D-Ribulose 5-phosphate | cytosol | 1.1.1.44 | WP_090667822.1 or WP_090669734.1 | -
RPE: Ribulose 5-phosphate 3-epimerase | D-Ribulose 5-phosphate <=> D-Xylulose 5-phosphate | cytosol | 5.1.3.1 | WP_090668007.1 | -
RPI: Ribose-5-phosphate isomerase | Alpha-D-Ribose 5-phosphate <=> D-Ribulose 5-phosphate | cytosol | 5.3.1.6 | WP_090672211.1 or WP_090674046.1 | -
G6PI: Glucose 6 phosphate isomerase | D-Glucose 6-phosphate <=> Beta D glucose 6 phosphate | cytosol | 5.3.1.9 | WP_090674829.1 | -

Genes: WP_090675246.1, WP_090676914.1, WP_090676616.1, WP_090673846.1, WP_090674829.1, WP_090667822.1, WP_090669734.1, WP_090672570.1, WP_090675265.1, WP_090675825.1, WP_090668007.1, WP_090672211.1, WP_090674046.1, WP_090666817.1, WP_090672533.1, WP_090666819.1, WP_090674825.1